Organism: Lotus japonicus
Source: MapMan bin assignment (MapMan store resource 543)

Genes assigned to this bin (4):
lotjagi2g1v0153800, lotjagi3g1v0348100, lotjagi3g1v0430100, lotjagi5g1v0307600

MapMan bin: Protein modification > phosphorylation > TKL protein kinase superfamily > receptor-like protein kinase (RLCK-XI)
Identifier: 18.4.1.41
Parent bin: Protein modification > phosphorylation > TKL protein kinase superfamily
